Regulon: maker-scaffold00745-snap-gene-0.42 targets (part 1 of 2)
Species: Castanea mollissima
Database: PlantRegMap

Genes with the motif in their promoter (2808):
augustus_masked-scaffold00053-abinit-gene-1.13, augustus_masked-scaffold00124-abinit-gene-0.5, augustus_masked-scaffold00204-abinit-gene-0.0, augustus_masked-scaffold00311-abinit-gene-0.2, augustus_masked-scaffold00339-abinit-gene-0.3, augustus_masked-scaffold00346-abinit-gene-1.3, augustus_masked-scaffold00406-abinit-gene-0.0, augustus_masked-scaffold00408-abinit-gene-0.8, augustus_masked-scaffold00461-abinit-gene-0.19, augustus_masked-scaffold00485-abinit-gene-0.10, augustus_masked-scaffold00602-abinit-gene-0.20, augustus_masked-scaffold00623-abinit-gene-0.0, augustus_masked-scaffold00649-abinit-gene-0.13, augustus_masked-scaffold00649-abinit-gene-0.14, augustus_masked-scaffold00651-abinit-gene-0.11, augustus_masked-scaffold00655-abinit-gene-0.10, augustus_masked-scaffold00714-abinit-gene-0.10, augustus_masked-scaffold00740-abinit-gene-0.1, augustus_masked-scaffold00764-abinit-gene-0.7, augustus_masked-scaffold00893-abinit-gene-0.0, augustus_masked-scaffold00936-abinit-gene-0.10, augustus_masked-scaffold01004-abinit-gene-0.7, augustus_masked-scaffold01229-abinit-gene-0.4, augustus_masked-scaffold01245-abinit-gene-0.5, augustus_masked-scaffold01341-abinit-gene-0.16,
augustus_masked-scaffold01349-abinit-gene-0.9, augustus_masked-scaffold01354-abinit-gene-0.16, augustus_masked-scaffold01395-abinit-gene-0.0, augustus_masked-scaffold01494-abinit-gene-0.8, augustus_masked-scaffold01584-abinit-gene-0.11, augustus_masked-scaffold01616-abinit-gene-0.4, augustus_masked-scaffold01672-abinit-gene-0.2, augustus_masked-scaffold01678-abinit-gene-0.12, augustus_masked-scaffold01945-abinit-gene-0.4, augustus_masked-scaffold01991-abinit-gene-0.2, augustus_masked-scaffold02007-abinit-gene-0.4, augustus_masked-scaffold02027-abinit-gene-0.3, augustus_masked-scaffold02151-abinit-gene-0.6, augustus_masked-scaffold02184-abinit-gene-0.5, augustus_masked-scaffold02300-abinit-gene-0.1, augustus_masked-scaffold02362-abinit-gene-0.3, augustus_masked-scaffold02412-abinit-gene-0.8, augustus_masked-scaffold02423-abinit-gene-0.4, augustus_masked-scaffold02469-abinit-gene-0.7, augustus_masked-scaffold02520-abinit-gene-0.4, augustus_masked-scaffold02592-abinit-gene-0.4, augustus_masked-scaffold02678-abinit-gene-0.2, augustus_masked-scaffold02692-abinit-gene-0.7, augustus_masked-scaffold02717-abinit-gene-0.5, augustus_masked-scaffold02734-abinit-gene-0.0,
augustus_masked-scaffold02753-abinit-gene-0.2, augustus_masked-scaffold03078-abinit-gene-0.5, augustus_masked-scaffold03121-abinit-gene-0.10, augustus_masked-scaffold03127-abinit-gene-0.5, augustus_masked-scaffold03163-abinit-gene-0.1, augustus_masked-scaffold03257-abinit-gene-0.8, augustus_masked-scaffold03258-abinit-gene-0.4, augustus_masked-scaffold03282-abinit-gene-0.2, augustus_masked-scaffold03327-abinit-gene-0.7, augustus_masked-scaffold03497-abinit-gene-0.4, augustus_masked-scaffold03549-abinit-gene-0.1, augustus_masked-scaffold03576-abinit-gene-0.4, augustus_masked-scaffold03589-abinit-gene-0.6, augustus_masked-scaffold03644-abinit-gene-0.3, augustus_masked-scaffold03674-abinit-gene-0.3, augustus_masked-scaffold03679-abinit-gene-0.5, augustus_masked-scaffold04879-abinit-gene-0.4, augustus_masked-scaffold05115-abinit-gene-0.0, augustus_masked-scaffold05142-abinit-gene-0.2, augustus_masked-scaffold05351-abinit-gene-0.4, augustus_masked-scaffold05591-abinit-gene-0.5, augustus_masked-scaffold05605-abinit-gene-0.1, augustus_masked-scaffold05606-abinit-gene-0.6, augustus_masked-scaffold05622-abinit-gene-0.4, augustus_masked-scaffold05670-abinit-gene-0.1,
augustus_masked-scaffold05997-abinit-gene-0.1, augustus_masked-scaffold06103-abinit-gene-0.0, augustus_masked-scaffold06153-abinit-gene-0.4, augustus_masked-scaffold06176-abinit-gene-0.5, augustus_masked-scaffold06202-abinit-gene-0.3, augustus_masked-scaffold06234-abinit-gene-0.0, augustus_masked-scaffold06244-abinit-gene-0.1, augustus_masked-scaffold06296-abinit-gene-0.5, augustus_masked-scaffold06539-abinit-gene-0.0, augustus_masked-scaffold06558-abinit-gene-0.1, augustus_masked-scaffold06593-abinit-gene-0.7, augustus_masked-scaffold06872-abinit-gene-0.0, augustus_masked-scaffold06967-abinit-gene-0.2, augustus_masked-scaffold07071-abinit-gene-0.0, augustus_masked-scaffold08048-abinit-gene-0.3, augustus_masked-scaffold09084-abinit-gene-0.1, augustus_masked-scaffold09150-abinit-gene-0.0, augustus_masked-scaffold09447-abinit-gene-0.0, augustus_masked-scaffold09596-abinit-gene-0.4, augustus_masked-scaffold09784-abinit-gene-0.0, augustus_masked-scaffold09883-abinit-gene-0.1, augustus_masked-scaffold09890-abinit-gene-0.0, augustus_masked-scaffold10156-abinit-gene-0.2, augustus_masked-scaffold11061-abinit-gene-0.2, augustus_masked-scaffold11954-abinit-gene-0.3,
augustus_masked-scaffold12087-abinit-gene-0.0, augustus_masked-scaffold12322-abinit-gene-0.3, augustus_masked-scaffold12919-abinit-gene-0.1, augustus_masked-scaffold13146-abinit-gene-0.2, augustus_masked-scaffold13238-abinit-gene-0.0, augustus_masked-scaffold13238-abinit-gene-0.2, augustus_masked-scaffold14610-abinit-gene-0.0, augustus_masked-scaffold15856-abinit-gene-0.0, augustus_masked-scaffold16372-abinit-gene-0.0, augustus_masked-scaffold17709-abinit-gene-0.1, augustus_masked-scaffold17754-abinit-gene-0.0, augustus_masked-scaffold17891-abinit-gene-0.2, augustus_masked-scaffold18183-abinit-gene-0.0, augustus_masked-scaffold18232-abinit-gene-0.1, augustus_masked-scaffold19076-abinit-gene-0.0, augustus_masked-scaffold20211-abinit-gene-0.1, augustus_masked-scaffold20787-abinit-gene-0.1, augustus_masked-scaffold20938-abinit-gene-0.2, augustus_masked-scaffold21013-abinit-gene-0.0, augustus_masked-scaffold21167-abinit-gene-0.0, augustus_masked-scaffold22434-abinit-gene-0.0, augustus_masked-scaffold23114-abinit-gene-0.0, augustus_masked-scaffold24086-abinit-gene-0.0, augustus_masked-scaffold24150-abinit-gene-0.0, augustus_masked-scaffold24734-abinit-gene-0.0,
augustus_masked-scaffold24913-abinit-gene-0.0, augustus_masked-scaffold27205-abinit-gene-0.1, augustus_masked-scaffold27461-abinit-gene-0.0, augustus_masked-scaffold27571-abinit-gene-0.0, augustus_masked-scaffold29929-abinit-gene-0.0, augustus_masked-scaffold30916-abinit-gene-0.0, augustus_masked-scaffold33579-abinit-gene-0.0, augustus_masked-scaffold33861-abinit-gene-0.0, g10003, g10044, g10050, g10067, g10069, g10093, g10123, g10137, g10167, g10169, g10178, g10185, g10219, g1026, g103, g10335, g10353,
g10402, g10435, g10451, g1046, g10501, g10527, g10542, g10648, g10651, g1066, g10665, g10671, g1068, g10686, g10687, g1069, g10707, g1075, g10779, g10843, g10847, g10855, g10918, g10923, g10925,
g10926, g10994, g10996, g11050, g11075, g1108, g11119, g11133, g11140, g11141, g11174, g1118, g11210, g11258, g11283, g11304, g11307, g11376, g11377, g11385, g11394, g11429, g11437, g11444, g11512,
g11574, g11600, g11602, g11606, g11618, g11619, g11628, g11652, g1174, g1177, g11771, g11790, g11791, g11803, g11839, g11978, g11993, g12033, g12092, g12185, g12212, g1222, g12277, g12405, g12406,
g12502, g12545, g12667, g12678, g12695, g12713, g12722, g12816, g12818, g12834, g1292, g1293, g1294, g12985, g1299, g1300, g13008, g13009, g13010, g13012, g13076, g13136, g13149, g13227, g13283,
g13284, g13301, g13302, g13362, g13380, g13390, g13401, g13403, g13418, g13434, g13441, g13475, g13481, g13516, g13529, g13565, g1357, g13588, g13620, g13641, g13664, g1368, g13691, g13692, g13724,
g13745, g13746, g13752, g13755, g13756, g13769, g13807, g13851, g13908, g13911, g13915, g14024, g14067, g14088, g14210, g14217, g14218, g14243, g14284, g14287, g14330, g14528, g14792, g14806, g14810,
g14839, g14888, g14907, g14908, g14927, g14948, g14989, g1505, g15088, g15089, g1514, g15230, g15273, g15344, g15345, g15353, g15398, g15399, g15444, g15445, g15451, g15461, g15462, g15463, g15476,
g15503, g15529, g15530, g15591, g15694, g15698, g15703, g15809, g15834, g15838, g1590, g15974, g16016, g16017, g16105, g16161, g16170, g1624, g16319, g16320, g164, g16410, g1643, g16452, g16467,
g16481, g16502, g16511, g16565, g16583, g16636, g16690, g16693, g16712, g16713, g16717, g1674, g16770, g16804, g16805, g1691, g16916, g16920, g16922, g16948, g16970, g16974, g16989, g17117, g172,
g17278, g17312, g17319, g17324, g17341, g1738, g17382, g17386, g17395, g17498, g17515, g17583, g17584, g17616, g17637, g1764, g17676, g17691, g17703, g17732, g17733, g17914, g17916, g18009, g18059,
g18067, g18068, g18069, g18075, g18098, g18102, g18170, g18195, g18252, g18264, g18331, g18374, g18405, g18406, g18407, g18459, g18463, g18470, g18491, g18500, g18502, g18510, g18533, g1857, g1858,
g18631, g1868, g18750, g18861, g18901, g18908, g18954, g18968, g19017, g19018, g19062, g19073, g19120, g19148, g19184, g19203, g19224, g19228, g1924, g19247, g19248, g19273, g19340, g19341, g19381,
g19382, g19547, g19571, g19596, g19626, g19636, g19690, g19712, g19785, g19821, g19837, g19860, g19887, g19914, g20044, g20068, g20095, g20096, g20159, g20211, g20280, g20281, g20288, g20289, g20294,
g20295, g20351, g20377, g20378, g20405, g20440, g20443, g20445, g20448, g20450, g20452, g20474, g20491, g20540, g20597, g20637, g2066, g20680, g20747, g2080, g20812, g20813, g20850, g20880, g20883,
g2093, g20964, g20975, g20976, g21031, g2108, g2109, g21105, g21164, g21193, g21196, g21224, g21245, g21286, g21287, g21288, g21311, g21327, g2140, g21416, g21428, g21540, g21569, g21578, g21589,
g21631, g21644, g2169, g21735, g21777, g21789, g21790, g21816, g21851, g21852, g21866, g21867, g21868, g21997, g22000, g22023, g22024, g22056, g22099, g22113, g22120, g22133, g2219, g22206, g22227,
g22264, g22278, g22295, g22327, g22340, g22378, g22389, g22390, g22406, g22436, g22444, g2247, g22470, g22477, g22490, g22513, g2252, g22551, g2257, g22594, g22616, g22819, g22859, g2287, g22907,
g22933, g22952, g22966, g22968, g2297, g22997, g22998, g22999, g23047, g23049, g23084, g23094, g23135, g2314, g23143, g23155, g23173, g23227, g23232, g23233, g23265, g23286, g23333, g23355, g23365,
g23408, g23409, g23429, g23459, g23474, g23482, g23550, g23566, g23589, g23597, g23639, g23646, g23655, g23661, g23713, g23754, g2376, g23769, g23778, g23799, g23883, g23922, g23935, g23944, g23998,
g24019, g2403, g24044, g24161, g24193, g24214, g24244, g24255, g2427, g2428, g24303, g24306, g24313, g24357, g24375, g24432, g24437, g24452, g24453, g24476, g24543, g24585, g24599, g24613, g24614,
g24621, g24650, g24653, g24763, g24773, g24791, g2481, g24819, g24842, g24845, g24910, g24930, g2495, g24982, g25020, g25064, g25144, g25195, g25259, g25271, g25273, g25275, g25311, g25341, g25342,
g25361, g25421, g25447, g25450, g25458, g25462, g25517, g25569, g25669, g2569, g25761, g25762, g25769, g25820, g25852, g25907, g25911, g25926, g25935, g26129, g26130, g26168, g26193, g26248, g26311,
g26420, g26522, g26534, g26556, g26669, g26696, g26702, g26720, g26729, g26763, g2679, g2680, g26826, g26836, g26871, g26872, g26878, g26882, g26883, g26896, g269, g27018, g27141, g27153, g27156,
g27169, g27226, g27227, g27228, g27265, g2727, g27285, g27363, g27369, g27416, g2742, g2747, g27476, g27517, g27747, g27752, g27771, g27799, g27830, g27839, g27841, g27948, g27949, g27983, g28028,
g28144, g28167, g28206, g28228, g28240, g28263, g2830, g28330, g28378, g28417, g28427, g28429, g28513, g28582, g28586, g28587, g28590, g28638, g2868, g28681, g28683, g2870, g28731, g28736, g28757,
g28758, g28829, g28830, g28844, g28845, g28850, g28860, g28933, g28942, g28976, g28988, g28989, g29011, g29028, g29041, g29113, g29141, g29167, g29201, g29206, g29210, g29259, g29268, g29269, g2932,
g29329, g29403, g29410, g29496, g29509, g29542, g29607, g29621, g29624, g29691, g29692, g29693, g29694, g29695, g29705, g29706, g29741, g29747, g29750, g29754, g29762, g29765, g29778, g29851, g29854,
g29893, g29912, g29914, g29928, g29957, g29958, g29959, g30016, g30054, g30064, g30071, g30088, g30113, g30202, g30205, g30287, g30349, g30381, g30395, g30403, g30526, g30528, g30557, g30580, g30581,
g30583, g30591, g30614, g30632, g30673, g30674, g30721, g30728, g30736, g30737, g30837, g30842, g3088, g3095, g30956, g30957, g30975, g3099, g31059, g31090, g31205, g31232, g31248, g31249, g31250,
g31251, g31253, g31278, g31284, g31327, g31340, g31386, g31394, g31395, g31448, g31470, g31481, g31499, g31531, g31552, g31568, g31632, g31657, g31671, g31700, g31715, g31746, g31794, g31799, g31812,
g31814, g31843, g31882, g31884, g31896, g31906, g31934, g31991, g32063, g32064, g32082, g32120, g32127, g32132, g32161, g32181, g32204, g32207, g32251, g32304, g3235, g32366, g32368, g3245, g3246,
g3247, g3250, g32529, g32621, g32647, g32734, g32764, g32765, g3278, g32869, g3289, g32893, g3290, g32903, g32905, g32930, g3294, g32941, g3295, g32964, g32965, g32966, g32988, g3300, g33020,
g33028, g33097, g33147, g33151, g33180, g33188, g33213, g33246, g33248, g33261, g33280, g33291, g33369, g33400, g33461, g33468, g33558, g33610, g33640, g3368, g33699, g33708, g33717, g33750, g33824,
g33870, g33968, g34066, g34067, g34118, g34147, g34161, g34163, g34166, g34168, g34174, g34202, g34219, g34276, g34283, g34284, g34332, g34333, g34346, g34349, g34396, g34426, g34446, g34507, g3451,
g3452, g34528, g34530, g34560, g34574, g34720, g34756, g34758, g34778, g34892, g34897, g34898, g34915, g3492, g35033, g35073, g35074, g35095, g3510, g35171, g35172, g35176, g35208, g3525, g35283,
g35285, g35291, g35324, g35399, g3543, g35432, g35434, g3544, g35452, g35565, g35581, g35667, g35702, g35738, g35872, g35875, g35886, g35906, g35969, g35998, g36023, g36067, g36081, g36109, g36140,
g36198, g36199, g36200, g36218, g36294, g36385, g3640, g36409, g3641, g36410, g36413, g36420, g36431, g36465, g36466, g36522, g36523, g36559, g36608, g36628, g36725, g3675, g36758, g36771, g36897,
g36898, g36908, g36918, g36968, g37038, g3705, g37065, g37074, g37089, g37110, g37111, g37125, g3715, g37178, g37179, g37195, g37201, g37239, g37267, g37306, g37372, g37413, g37417, g37474, g37486,
g37489, g37528, g37541, g37542, g37545, g37548, g37549, g3757, g3765, g3767, g37682, g37686, g37716, g37730, g37795, g378, g37800, g37814, g37919, g37955, g3798, g38034, g38043, g38047, g38072,
g38080, g381, g38143, g38144, g38148, g38161, g38227, g38230, g38246, g38247, g38291, g38355, g38356, g38444, g38466, g38467, g38547, g38576, g38588, g38619, g38647, g38652, g38662, g38725, g3873,
g38752, g38790, g38810, g38828, g38841, g38842, g38876, g38891, g3893, g39033, g39036, g39037, g39043, g39061, g39062, g39063, g39066, g39074, g3909, g39110, g3912, g39153, g39154, g39173, g39261,
g39288, g39317, g39319, g39350, g39351, g39355, g39382, g39386, g39387, g39388, g39426, g39465, g39474, g39493, g39511, g39512, g39517, g3952, g39528, g39540, g39587, g39699, g39727, g39729, g39754,
g39775, g39786, g3979, g39798, g39804, g39805, g39806, g39809, g39817, g39830, g3991, g39949, g40036, g40104, g40259, g40276, g40277, g40342, g4036, g40447, g4046, g4049, g4050, g40503, g40606,
g40666, g40674, g4069, g40697, g40723, g40811, g40812, g40823, g40824, g4085, g40901, g40923, g40931, g40967, g40979, g41020, g41134, g41152, g41174, g41208, g41262, g41296, g41339, g41429, g4149,
g415, g41586, g4160, g41680, g4171, g4179, g41829, g41866, g41880, g41881, g41882, g41951, g41968, g41973, g42011, g42051, g42102, g42112, g42120, g42123, g42181, g42201, g42206, g42215, g42232,
g42258, g42289, g42290, g42328, g42362, g42373, g42394, g42440, g42465, g42480, g42484, g42496, g42522, g42536, g42544, g42558, g4268, g42683, g42733, g42749, g42754, g42831, g42850, g42929, g42974,
g42982, g43035, g43087, g43167, g43168, g43174, g43176, g43192, g43211, g43247, g43268, g43296, g43359, g4342, g43423, g43500, g43503, g43506, g43531, g43536, g43537, g43665, g43668, g43685, g43772,
g43824, g43849, g4388, g43927, g43931, g44, g4401, g44020, g44048, g4405, g44065, g44071, g44072, g44085, g44093, g44105, g44118, g44133, g44164, g44165, g44169, g44206, g44214, g44274, g443,
g44301, g44345, g44370, g44375, g44381, g44392, g44393, g44438, g4446, g44476, g4449, g44512, g44519, g4452, g44520, g44538, g44651, g44728, g44774, g44783, g44812, g44820, g4484, g44878, g44883,
g44913, g4494, g4496, g45109, g45143, g4523, g45277, g45303, g45305, g45326, g45434, g45457, g45464, g45466, g45510, g45511, g45513, g45521, g45570, g45589, g45603, g45606, g45607, g45618, g45653,
g45662, g45679, g45732, g45750, g45763, g45771, g45772, g45852, g45858, g45869, g45934, g45935, g45942, g46022, g46082, g46083, g46105, g46114, g46141, g46202, g46325, g46343, g46345, g46351, g46380,
g4642, g46423, g46455, g46502, g46510, g46547, g46580, g46606, g46614, g46646, g46650, g4668, g46682, g46717, g46723, g46726, g46732, g46733, g46734, g46735, g46736, g46749, g4675, g46756, g46760,
g46883, g46885, g4690, g46903, g46947, g47051, g47086, g47094, g47101, g4718, g47203, g47223, g47232, g4725, g4740, g47402, g47465, g47466, g47558, g4756, g47663, g47680, g4769, g47691, g47693,
g47728, g47739, g47761, g47857, g47878, g479, g4790, g4791, g47943, g47945, g47970, g48124, g48229, g48240, g48249, g48284, g48307, g48353, g48368, g48398, g48470, g4860, g4861, g48660, g4870,
g4888, g4891, g48948, g48977, g48978, g48981, g49104, g49112, g49126, g49380, g49449, g49489, g49492, g49513, g49516, g49518, g49549, g49561, g49572, g49617, g49625, g4965, g49670, g49689, g49816,
g49817, g49831, g49863, g49875, g49899, g499, g49944, g49958, g4998, g50057, g50080, g50152, g50161, g50184, g50199, g50201, g50247, g50258, g50273, g50361, g50362, g50389, g5043, g5044, g50444,
g50478, g50494, g50496, g50498, g50604, g50637, g50662, g5080, g50847, g50848, g50876, g50914, g50966, g50968, g51019, g5108, g51112, g51178, g51179, g51180, g51206, g51275, g51288, g51293, g51376,
g51391, g51518, g51526, g51548, g51608, g51707, g51714, g51762, g51786, g51799, g51800, g51812, g51899, g51901, g51909, g51911, g51938, g51956, g5200, g5205, g52083, g52084, g5211, g52241, g5235,
g52365, g52401, g52465, g5251, g52526, g52555, g52577, g52667, g52685, g52783, g52791, g52797, g52802, g52817, g52909, g52923, g5293, g52944, g53004, g53010, g53058, g53071, g53104, g53163, g53197,
g53200, g53203, g53262, g53269, g53282, g53304, g53313, g53362, g53363, g53374, g53389, g53392, g53471, g53544, g53546, g53577, g53591, g53600, g5363, g53643, g53655, g53771, g53867, g53932, g53933,
g53981, g53986, g54032, g54033, g54069, g54094, g54116, g54154, g54190, g54193, g54197, g54256, g54259, g5440, g54478, g54518, g54527, g5453, g54564, g54593, g54733, g54833, g54837, g54848, g54892,
g54901, g54915, g5492, g5493, g55009, g55027, g55085, g55086, g55090, g5512, g5513, g55193, g55220, g55234, g55235, g553, g5536, g55404, g55415, g55425, g55444, g55458, g55505, g55507, g55513
